Organism: Oryza sativa Kitaake
Source: MapMan bin assignment (PLAZA 5.0)

Genes assigned to this bin (1):
- OsKitaake11g098400

MapMan bin: Protein biosynthesis > translation elongation > eEF2 mRNA-translocation factor activity > regulatory eEF2 diphthamide-modification > diphthamide biosynthesis protein (DPH2)
Identifier: 17.5.2.2.2
Parent bin: Protein biosynthesis > translation elongation > eEF2 mRNA-translocation factor activity > regulatory eEF2 diphthamide-modification
